Organism: Paenilisteria rustica. Proteins placed by automatic annotation (unreviewed entries).

Member: anhydro-N-acetylmuramic acid kinase (EC 2.7.1.170). Genes: anmK (HPK16_12005, A0A7W1T7W1)
  1,6-anhydro-N-acetyl-beta-muramate + ATP + H2O = N-acetyl-D-muramate 6-phosphate + ADP + H(+) [RHEA:24952]

Pathway: 1,6-anhydro-N-acetylmuramate degradation (amino-sugar metabolism) in Paenilisteria rustica.
